Nitrogen metabolism - Nakamurella sp. PAMC28650
KEGG pathway naka00910
Organism: Nakamurella sp. PAMC28650 (Prokaryotes > Bacteria > Actinomycetota > Nakamurella)
The steps and any description are KEGG's general ones. This genome's genes are matched to them by orthology.
Class: Metabolism > Energy metabolism

[Assimilatory nitrate reduction, nitrate => ammonia (module M00531, complete in this genome)]
(1) Nitrate => Nitrite. Reaction R00791 or R00794 or R00796 or R00798. No gene is listed for this step.
(2) Nitrite => Ammonia. Ammonia + 3 NAD+ + 2 H2O <=> Nitrite + 3 NADH + 3 H+ (R00787, EC 1.7.1.15, 1.7.1.4). Catalysed by nitrite reductase (NADH) large subunit: nirB (H7F38_02430); nitrite reductase (NADH) small subunit: nirD (H7F38_02425); nitrite reductase [NAD(P)H] small subunit: H7F38_17670; nitrite reductase [NAD(P)H] large subunit: H7F38_17675. Alternatively: Ammonia + 3 NADP+ + 2 H2O <=> Nitrite + 3 NADPH + 3 H+ (R00789, EC 1.7.1.4). Catalysed by nitrite reductase [NAD(P)H] small subunit: H7F38_17670; nitrite reductase [NAD(P)H] large subunit: H7F38_17675.

[Further reactions]
Ammonia => L-Glutamine. ATP + L-Glutamate + Ammonia <=> ADP + Orthophosphate + L-Glutamine (R00253, EC 6.3.1.2). Catalysed by glutamine synthetase: glnA (H7F38_15105), glnA (H7F38_20025), H7F38_20125, H7F38_20580, H7F38_25015.
L-Glutamate <=> Ammonia. L-Glutamate + NAD+ + H2O <=> 2-Oxoglutarate + Ammonia + NADH + H+ (R00243, EC 1.4.1.2). Catalysed by glutamate dehydrogenase: H7F38_20350.
L-Glutamate <=> Ammonia. L-Glutamate + NADP+ + H2O <=> 2-Oxoglutarate + Ammonia + NADPH + H+ (R00248, EC 1.4.1.13). Catalysed by glutamate synthase (NADPH) large chain: gltB (H7F38_15975); glutamate synthase (NADPH) small chain: H7F38_15980.
L-Glutamine => L-Glutamate. 2 L-Glutamate + NADP+ <=> L-Glutamine + 2-Oxoglutarate + NADPH + H+ (R00114, EC 1.4.1.13). Catalysed by glutamate synthase (NADPH) large chain: gltB; glutamate synthase (NADPH) small chain: H7F38_15980.
CO2 => HCO3-. HCO3- + H+ <=> CO2 + H2O (R10092, EC 4.2.1.1). Catalysed by carbonic anhydrase: H7F38_04890, H7F38_05800, H7F38_08610.
HCO3- + Cyanate => Carbamate. Cyanate + H+ + HCO3- <=> CO2 + Carbamate (R03546, EC 4.2.1.104). Catalysed by cyanate lyase: cynS (H7F38_06560).
Nitrile => Ammonia. Nitrile + 2 H2O <=> Carboxylate + Ammonia (R00540, EC 3.5.5.1). Catalysed by nitrilase: H7F38_06845.

[Other genes on the map]
H7F38_17665: MFS transporter [K02575]

[Modules complete in this genome]
Assimilatory nitrate reduction, nitrate => ammonia (M00531)
